# Chromatin organisation > post-translational histone modification > histone deacetylation > HD1 histone deacetylase family > class-I histone deacetylase activities > SNL-HDA19 histone deacetylase complex > associated component SAP30

Organism: Citrus clementina
Source: MapMan bin assignment (PLAZA 5.0)

Genes assigned to this bin (2):
- LOC18040696 (uncharacterized LOC18040696)
- LOC18046186 (uncharacterized LOC18046186)

Identifier: 12.3.2.1.1.2.4
Parent bin: Chromatin organisation > post-translational histone modification > histone deacetylation > HD1 histone deacetylase family > class-I histone deacetylase activities > SNL-HDA19 histone deacetylase complex
